# RNA degradation - Jeotgalibaca sp. PTS2502
KEGG pathway jep03018
Organism: Jeotgalibaca sp. PTS2502 (Prokaryotes > Bacteria > Bacilli > Jeotgalibaca)
The steps and any description are KEGG's general ones. This genome's genes are matched to them by orthology.
Class: Genetic Information Processing > Folding, sorting and degradation

The correct processing, quality control and turnover of cellular RNA molecules are critical to many aspects in the expression of genetic information. In eukaryotes, two major pathways of mRNA decay exist and both pathways are initiated by poly(A) shortening of the mRNA. In the 5' to 3' pathway, this is followed by decapping which then permits the 5' to 3' exonucleolytic degradation of transcripts. In the 3' to 5' pathway, the exosome, a large multisubunit complex, plays a key role. The exosome exists in archaeal cells, too. In bacteria, endoribonuclease E, a key enzyme involved in RNA decay and processing, organizes a protein complex called degradosome. RNase E or R interacts with the phosphate-dependent exoribonuclease polynucleotide phosphorylase, DEAD-box helicases, and additional factors in the RNA-degrading complex.

Genes
  BW721_02020: phosphopyruvate hydratase [K01689; EC 4.2.1.11]
  BW721_04425: polyribonucleotide nucleotidyltransferase [K00962; EC 2.7.7.8]
  BW721_02050: ribonuclease R [K12573; EC 3.1.13.1]
  BW721_09660: ATP-dependent RNA helicase [K05592; EC 5.6.2.7]
  BW721_02225: RNA helicase [K05592; EC 5.6.2.7]
  BW721_01450: DNA helicase RecQ [K03654; EC 5.6.2.4]
  BW721_03780: hypothetical protein [K03654; EC 5.6.2.4]
  BW721_09600: transcription termination factor Rho [K03628]
  BW721_03915: ribonuclease Y [K18682; EC 3.1.-.-]
  BW721_04415: RNase J family beta-CASP ribonuclease [K12574; EC 3.1.-.-]
  BW721_04560: ribonuclease J [K12574; EC 3.1.-.-]
  BW721_02300: MBL fold metallo-hydrolase [K12574; EC 3.1.-.-]
  BW721_03860: 6-phosphofructokinase [K00850; EC 2.7.1.11]
  BW721_03620: molecular chaperone DnaK [K04043]
  BW721_06985: chaperonin GroL [K04077; EC 5.6.1.7]
  BW721_00830: RNA degradosome polyphosphate kinase [K00937; EC 2.7.4.1]
